One subsystem of EMBL GEMs Friedmanniella sagamiharensis DSM 21743, a genome-scale metabolic model of Friedmanniella sagamiharensis DSM 21743: 3 reactions and 8 genes.
The model file names no subsystems; reactions are grouped by the subsystem or pathway that their identifiers have in BiGG, VMH, KEGG or MetaCyc, so a group may be only a fragment of its pathway.

1. Alcohol dehydrogenase  glycerol  NADP, EC 1.1.1.72
   D-Glyceraldehyde + H+ + NADPH => Glycerol + NADP+  (cytosol)
   Genes: WP_091074022.1 or WP_091077617.1 or WP_091080191.1 or WP_091081020.1

2. Dihydroxyacetone kinase, EC 2.7.1.29
   ATP + Dihydroxyacetone => ADP + Dihydroxyacetone phosphate + H+  (cytosol)
   Genes: WP_091077969.1 or WP_091078413.1

3. D-Glyceraldehyde dehydrogenase, EC 1.2.1.3
   D-Glyceraldehyde + H2O + NAD+ => (R)-Glycerate + 2 H+ + NADH  (cytosol)
   Genes: WP_091072598.1 or WP_091074049.1

Subsystem: Glycerolipid metabolism